Beta-alanine biosynthesis in Ciona intestinalis

Class: Amino-acid biosynthesis. Proteins placed by automatic annotation (unreviewed entries).

Member: dihydropyrimidine dehydrogenase (NADP(+)) (EC 1.3.1.2). Genes: ENSCING00000003770.3 (F6TIR0)
  5,6-dihydrouracil + NADP(+) = uracil + NADPH + H(+) [RHEA:18093]
  5,6-dihydrothymine + NADP(+) = thymine + NADPH + H(+) [RHEA:58284]
